One subsystem of EMBL GEMs Desulfovibrio frigidus DSM 17176, a genome-scale metabolic model of Desulfovibrio frigidus DSM 17176: 89 reactions and 54 genes.
The model file names no subsystems; reactions are grouped by the subsystem or pathway that their identifiers have in BiGG, VMH, KEGG or MetaCyc, so a group may be only a fragment of its pathway.

reaction | equation | compartment | EC | gene rule | PMID
Adenylate cyclase | ATP → CAMP + Diphosphate | cytosol | 4.6.1.1 | WP_031482104.1 or WP_031484037.1 or WP_051676862.1 or WP_051676932.1 | -
3',5'-cyclic-nucleotide phosphodiesterase | CAMP + H2O → AMP + H+ | cytosol | 3.1.4.53 | WP_031479038.1 or WP_051677144.1 | -
Ap4A synthetase | 2 ATP + H+ → P1,P4-Bis(5'-adenosyl) tetraphosphate + Diphosphate | cytosol | 2.7.7 | WP_051676912.1 | -
Ap4A hydrolase | P1,P4-Bis(5'-adenosyl) tetraphosphate + H2O → 2 ADP + 2 H+ | cytosol | 3.6.1.41 | WP_031484462.1 | -
ATP amine hydrolysis (spontaneous) | ATP + H+ + H2O → ITP + Ammonium | cytosol | 3.5.4.18 | none (spontaneous) | -
Nucleoside-triphosphatase (ITP) | H2O + ITP → H+ + IDP + Phosphate | cytosol | 3.6.1.5 | WP_031485307.1 | -
Nucleoside triphosphate pyrophosphorylase (itp) | H2O + ITP → H+ + IMP + Diphosphate | cytosol | 3.6.1.8 | WP_031482075.1 or WP_031482670.1 | -
5'-nucleotidase (IMP) | H2O + IMP → Inosine + Phosphate | cytosol | 3.1.3.5 | WP_031484053.1 | -
Purine-nucleoside phosphorylase (Inosine) | Inosine + Phosphate ⇌ Hypoxanthine + Alpha-D-Ribose 1-phosphate | cytosol | 2.4.2.15 | WP_031482119.1 | -
Hypoxanthine dehydrogenase | H2O + Hypoxanthine + NAD+ → H+ + NADH + Xanthine | cytosol | 1.17.1.4 | WP_031485077.1 or WP_031485087.1 | -
Purine-nucleoside phosphorylase (Xanthosine) | Phosphate + Xanthosine ⇌ Alpha-D-Ribose 1-phosphate + Xanthine | cytosol | 2.4.2.1 | WP_031482119.1 | -
Purine-nucleoside phosphorylase (Adenosine) | Adenosine + Phosphate ⇌ Adenine + Alpha-D-Ribose 1-phosphate | cytosol | 2.4.2.1 | WP_031482119.1 or WP_031482157.1 | -
Adenine phosphoribosyltransferase | Adenine + 5-Phospho-alpha-D-ribose 1-diphosphate → AMP + Diphosphate | cytosol | 2.4.2.8 | WP_031482491.1 or WP_031483586.1 | -
Purine-nucleoside phosphorylase (Deoxyadenosine) | Deoxyadenosine + Phosphate ⇌ 2-Deoxy-D-ribose 1-phosphate + Adenine | cytosol | 2.4.2.1 | WP_031482119.1 | -
Deoxyuridine phosphorylase | Deoxyuridine + Phosphate ⇌ 2-Deoxy-D-ribose 1-phosphate + Uracil | cytosol | 2.4.2.4 | WP_031482119.1 | -
Purine-nucleoside phosphorylase (Deoxyguanosine) | Deoxyguanosine + Phosphate ⇌ 2-Deoxy-D-ribose 1-phosphate + Guanine | cytosol | 2.4.2.4 | WP_031482119.1 | -
Purine-nucleoside phosphorylase (Deoxyinosine) | Deoxyinosine + Phosphate ⇌ 2-Deoxy-D-ribose 1-phosphate + Hypoxanthine | cytosol | 2.4.2.4 | WP_031482119.1 | -
Hypoxanthine phosphoribosyltransferase (Hypoxanthine) | Hypoxanthine + 5-Phospho-alpha-D-ribose 1-diphosphate → IMP + Diphosphate | cytosol | 2.4.2.8 | WP_031479077.1 or WP_031482491.1 | -
Guanine deaminase | Guanine + H+ + H2O → Ammonium + Xanthine | cytosol | 3.5.4.3 | WP_031485317.1 | -
Xanthine dehydrogenase | H2O + NAD+ + Xanthine → H+ + NADH + Urate | cytosol | 1.17.1.4 | WP_031485077.1 or WP_031485087.1 | -
Xanthine phosphoribosyltransferase | 5-Phospho-alpha-D-ribose 1-diphosphate + Xanthine → Diphosphate + Xanthosine 5'-phosphate | cytosol | 2.4.2.8 | WP_031479077.1 or WP_031482491.1 | -
5'-nucleotidase (XMP) | H2O + Xanthosine 5'-phosphate → Phosphate + Xanthosine | cytosol | 3.1.3.5 | WP_031483493.1 or WP_031484053.1 | -
Guanine phosphoribosyltransferase | Guanine + 5-Phospho-alpha-D-ribose 1-diphosphate → GMP + Diphosphate | cytosol | 2.4.2.8 | WP_031479077.1 or WP_031482491.1 or WP_031483586.1 | -
Guanylate kinase (GMP:ATP) | ATP + GMP ⇌ ADP + GDP | cytosol | 2.7.4.8 | WP_031481952.1 | -
5'-nucleotidase (GMP) | GMP + H2O → Guanosine + Phosphate | cytosol | 3.1.3.5 | WP_031483493.1 or WP_031484053.1 | -
Purine-nucleoside phosphorylase (Guanosine) | Guanosine + Phosphate ⇌ Guanine + Alpha-D-Ribose 1-phosphate | cytosol | 2.4.2.15 | WP_031482119.1 | -
Uracil phosphoribosyltransferase | 5-Phospho-alpha-D-ribose 1-diphosphate + Uracil → Diphosphate + UMP | cytosol | 2.4.2.9 | WP_031480886.1 or WP_031483655.1 | -
5'-nucleotidase (UMP) | H2O + UMP → Phosphate + Uridine | cytosol | 3.1.3.5 | WP_031483493.1 or WP_031484053.1 | -
Uridine kinase  ATPUridine | ATP + Uridine → ADP + H+ + UMP | cytosol | 2.7.1.48 | - | -
UMP kinase | ATP + UMP ⇌ ADP + UDP | cytosol | 2.7.4.4 | WP_031479559.1 or WP_031481457.1 | -
Cytosine deaminase | Cytosine + H+ + H2O → Ammonium + Uracil | cytosol | 3.5.4.1 | WP_031485350.1 or WP_084153987.1 | -
Cytidylate kinase (CMP) | ATP + CMP ⇌ ADP + CDP | cytosol | 2.7.4.25 | WP_031481457.1 | -
Nucleoside-diphosphate kinase (ATP:CDP) | ATP + CDP ⇌ ADP + CTP | cytosol | 2.7.4.6 | WP_031483563.1 | -
Nucleoside-triphosphatase (CTP) | CTP + H2O → CDP + H+ + Phosphate | cytosol | 3.6.1.5 | WP_031485307.1 | -
Pyruvate kinase(4) | CDP + H+ + Phosphoenolpyruvate → CTP + Pyruvate | cytosol | 2.7.1.40 | WP_031479178.1 | -
Nucleoside triphosphate pyrophosphorylase (ctp) | CTP + H2O → CMP + H+ + Diphosphate | cytosol | 3.6.1.8 | WP_031482075.1 or WP_051676848.1 | -
Ribonucleoside triphosphate reductase  CTP | CTP + Reduced thioredoxin → DCTP + H2O + Oxidized thioredoxin | cytosol | 1.17.4.2 | WP_031482486.1 or WP_031482749.1 | -
Nucleoside-diphosphate kinase (ATP:dCDP) | ATP + DCDP ⇌ ADP + DCTP | cytosol | 2.7.4.6 | WP_031483563.1 | -
Nucleoside triphosphate pyrophosphorylase (dctp) | DCTP + H2O → DCMP + H+ + Diphosphate | cytosol | 3.6.1.65 | WP_031482075.1 or WP_051676848.1 | -
Cytidylate kinase (dCMP) | ATP + DCMP ⇌ ADP + DCDP | cytosol | 2.7.4.25 | WP_031481457.1 | -
5'-nucleotidase (dCMP) | DCMP + H2O → Deoxycytidine + Phosphate | cytosol | 3.1.3.89 | WP_031483493.1 or WP_031484053.1 | -
Deoxycytidine deaminase | Deoxycytidine + H+ + H2O → Deoxyuridine + Ammonium | cytosol | 3.5.4.5 | - | -
Ribonucleoside-diphosphate reductase (CDP) | CDP + Reduced thioredoxin → DCDP + H2O + Oxidized thioredoxin | cytosol | 1.17.4.1 | WP_031482681.1 or WP_031485227.1 | -
Diguanylate cyclase | 2 GTP → 2 Diphosphate + Cyclic diguanosine monophosphate | cytosol | - | WP_031480230.1 or WP_031480278.1 or WP_031480326.1 or WP_031483199.1 or WP_031483558.1 or WP_031483605.1 or WP_031483748.1 or WP_031483812.1 or WP_034602743.1 or WP_034602748.1 or WP_051676901.1 | -
GTP amine hydrolysis (spontaneous) | GTP + H+ + H2O → Ammonium + XTP | cytosol | - | none (spontaneous) | -
Nucleoside triphosphate pyrophosphorylase (xtp) | H2O + XTP → H+ + Diphosphate + Xanthosine 5'-phosphate | cytosol | 3.6.1.66 | WP_031482670.1 | -
Guanylate cyclase | GTP → 3',5'-Cyclic GMP + Diphosphate | cytosol | 4.6.1.2 | WP_031482104.1 or WP_031484037.1 | -
3',5'-cyclic-nucleotide phosphodiesterase | 3',5'-Cyclic GMP + H2O → GMP + H+ | cytosol | 3.1.4.35 | WP_051677144.1 | -
Linear diguanylate phosphodiesterase | H2O + 5-Phosphoguanylyl(3->5)guanosine → 2 GMP + H+ | cytosol | - | - | -
Nucleoside-diphosphate kinase (ATP:GDP) | ATP + GDP ⇌ ADP + GTP | cytosol | 2.7.4.6 | WP_031483563.1 | -
Nucleoside-diphosphate kinase (ATP:UDP) | ATP + UDP ⇌ ADP + UTP | cytosol | 2.7.4.6 | WP_031483563.1 | -
Nucleoside triphosphate pyrophosphorylase (utp) | H2O + UTP → H+ + Diphosphate + UMP | cytosol | 3.6.1.8 | WP_031482075.1 | -
Ribonucleoside triphosphate reductase  UTP | Reduced thioredoxin + UTP → DUTP + H2O + Oxidized thioredoxin | cytosol | 1.17.4.2 | WP_031482486.1 or WP_031482749.1 | -
DUTP diphosphatase | DUTP + H2O → DUMP + H+ + Diphosphate | cytosol | 3.6.1.23 | WP_031483541.1 | -
5'-nucleotidase (dUMP) | DUMP + H2O → Deoxyuridine + Phosphate | cytosol | 3.1.3.89 | WP_031483493.1 or WP_031484053.1 | -
Thymidylate synthase | DUMP + 5,10-Methylenetetrahydrofolate → 7,8-Dihydrofolate + DTMP | cytosol | 2.1.1.45 | WP_031483012.1 | -
DTMP kinase | ATP + DTMP ⇌ ADP + DTDP | cytosol | 2.7.4.9 | WP_031484438.1 | -
Nucleoside-diphosphate kinase (ATP:dTDP) | ATP + DTDP ⇌ ADP + DTTP | cytosol | 2.7.4.6 | WP_031483563.1 | -
Nucleoside triphosphate pyrophosphorylase (dttp) | DTTP + H2O → DTMP + H+ + Diphosphate | cytosol | 3.6.1.19 | WP_031482075.1 | -
5'-nucleotidase (dTMP) | DTMP + H2O → Phosphate + Thymidine | cytosol | 3.1.3.89 | WP_031483493.1 or WP_031484053.1 | -
Thymidine kinase (ATP:thymidine) | ATP + Thymidine → ADP + DTMP + H+ | cytosol | 2.7.1.21 | - | -
Uridylate kinase (dUMP) | ATP + DUMP ⇌ ADP + DUDP | cytosol | 2.7.4.9 | WP_031479559.1 | -
Nucleoside-diphosphate kinase (ATP:dUDP) | ATP + DUDP ⇌ ADP + DUTP | cytosol | 2.7.4.6 | WP_031483563.1 | -
Nicotinate-nucleotide adenylyltransferase | ATP + H+ + Nicotinate D-ribonucleotide ⇌ Deamino-NAD+ + Diphosphate | cytosol | 2.7.7.18 | WP_031483727.1 | -
5'-nucleotidase (CMP) | CMP + H2O → Cytidine + Phosphate | cytosol | 3.1.3.91 | WP_031483493.1 or WP_031484053.1 | -
5'-nucleotidase (AMP) | AMP + H2O → Adenosine + Phosphate | cytosol | 3.1.3.5 | WP_031483493.1 or WP_031484053.1 | -
Adenosine deaminase | Adenosine + H+ + H2O → Inosine + Ammonium | cytosol | 3.5.4.4 | WP_034603249.1 | -
Adenosine kinase | Adenosine + ATP → ADP + AMP + H+ | cytosol | 2.7.1.74 | WP_031479124.1 | -
Nucleoside-triphosphatase (GTP) | GTP + H2O → GDP + H+ + Phosphate | cytosol | 3.6.5.6 | WP_031485307.1 | -
Nucleoside triphosphate pyrophosphorylase (gtp) | GTP + H2O → GMP + H+ + Diphosphate | cytosol | 3.6.1.8 | WP_031482075.1 | -
Nucleoside triphosphate pyrophosphorylase (atp) | ATP + H2O → AMP + H+ + Diphosphate | cytosol | 3.6.1.8 | WP_031482075.1 | -
Nucleoside triphosphate tripolyhydrolase | GTP + H2O → Guanosine + Inorganic triphosphate | cytosol | - | WP_051676942.1 | -
Pyruvate kinase(2) | H+ + Phosphoenolpyruvate + UDP → Pyruvate + UTP | cytosol | 2.7.1.40 | WP_031479178.1 | -
Pyruvate kinase(3) | GDP + H+ + Phosphoenolpyruvate → GTP + Pyruvate | cytosol | 2.7.1.40 | WP_031479178.1 | -
Ribonucleoside-diphosphate reductase (ADP) | ADP + Reduced thioredoxin → DADP + H2O + Oxidized thioredoxin | cytosol | 1.17.4.1 | WP_031482681.1 or WP_031485227.1 | -
Deoxyadenylate kinase | ATP + DAMP ⇌ ADP + DADP | cytosol | 2.7.4.3 | WP_031484343.1 | -
Nucleoside-diphosphate kinase (ATP:dADP) | ATP + DADP ⇌ ADP + DATP | cytosol | 2.7.4.6 | WP_031483563.1 | -
Nucleoside triphosphate pyrophosphorylase (datp) | DATP + H2O → DAMP + H+ + Diphosphate | cytosol | 3.6.1.19 | WP_031482075.1 | -
5'-nucleotidase (dAMP) | DAMP + H2O → Deoxyadenosine + Phosphate | cytosol | 3.1.3.89 | WP_031483493.1 or WP_031484053.1 | -
Deoxyadenosine deaminase | Deoxyadenosine + H+ + H2O → Deoxyinosine + Ammonium | cytosol | 3.5.4.4 | WP_034603249.1 | -
Ribonucleoside-diphosphate reductase (GDP) | GDP + Reduced thioredoxin → DGDP + H2O + Oxidized thioredoxin | cytosol | 1.17.4.1 | WP_031482681.1 or WP_031485227.1 | -
Deoxyguanylate kinase (dGMP:ATP) | ATP + DGMP ⇌ ADP + DGDP | cytosol | 2.7.4.8 | WP_031481952.1 | -
Nucleoside-diphosphate kinase (ATP:dGDP) | ATP + DGDP ⇌ ADP + DGTP | cytosol | 2.7.4.6 | WP_031483563.1 | -
Nucleoside triphosphate pyrophosphorylase (dgtp) | DGTP + H2O → DGMP + H+ + Diphosphate | cytosol | 3.6.1.19 | WP_031482075.1 | -
5'-nucleotidase (dGMP) | DGMP + H2O → Deoxyguanosine + Phosphate | cytosol | 3.1.3.89 | WP_031483493.1 or WP_031484053.1 | -
Nucleoside triphosphate tripolyhydrolase | DGTP + H2O → Deoxyguanosine + Inorganic triphosphate | cytosol | 3.1.5.1 | WP_051676942.1 | -
Ribonucleoside-diphosphate reductase (UDP) | Reduced thioredoxin + UDP → DUDP + H2O + Oxidized thioredoxin | cytosol | 1.17.4.1 | WP_031482681.1 or WP_031485227.1 | -
Ribonucleoside triphosphate reductase  ATP | ATP + Reduced thioredoxin → DATP + H2O + Oxidized thioredoxin | cytosol | 1.17.4.2 | WP_031482486.1 or WP_031482749.1 | -
Ribonucleoside triphosphate reductase  GTP | GTP + Reduced thioredoxin → DGTP + H2O + Oxidized thioredoxin | cytosol | 1.17.4.2 | WP_031482486.1 or WP_031482749.1 | -

Genes: WP_034603249.1, WP_031482104.1, WP_031484037.1, WP_051676862.1, WP_051676932.1, WP_031479124.1, WP_031482491.1, WP_031483586.1, WP_031484462.1, WP_051676912.1, WP_031485350.1, WP_084153987.1, WP_031481457.1, WP_031484343.1, WP_031481952.1, WP_031480230.1, WP_031480278.1, WP_031480326.1, WP_031483199.1, WP_031483558.1, WP_031483605.1, WP_031483748.1, WP_031483812.1, WP_034602743.1, WP_034602748.1, WP_051676901.1, WP_031484438.1, WP_031482119.1, WP_031483541.1, WP_031485317.1, WP_031479077.1, WP_031485077.1, WP_031485087.1, WP_031483563.1, WP_031483727.1, WP_031483493.1, WP_031484053.1, WP_031485307.1, WP_031482075.1, WP_031482670.1, WP_051676848.1, WP_051676942.1, WP_031479038.1, WP_051677144.1, WP_031482157.1, WP_031479178.1, WP_031482681.1, WP_031485227.1, WP_031482486.1, WP_031482749.1, WP_031483012.1, WP_031479559.1, WP_031480886.1, WP_031483655.1

Subsystem: Nucleotide Salvage Pathway